L-asparagine biosynthesis in Oceanisphaera psychrotolerans

Class: Amino-acid biosynthesis. Proteins placed by automatic annotation (unreviewed entries).

Sub-pathway: L-asparagine from L-aspartate (ammonia route)
Step 1 of 1: aspartate--ammonia ligase (EC 6.3.1.1). Genes: asnA (BFR47_15395, A0A1J4QFK7)
  L-aspartate + NH4(+) + ATP = L-asparagine + AMP + diphosphate + H(+) [RHEA:11372]
